Organism: Triticum dicoccoides
Source: MapMan bin assignment (PLAZA 5.0)

Genes assigned to this bin (6):
LOC119295631 LOC119353456 LOC119362597 TRIDC4AG029580 TRIDC5AG022870 TRIDC5BG023130

MapMan bin: Chromatin organisation > nucleosome remodeling > ISWI chromatin remodeling complexes > ISWI-CDM complex > component DDP
Identifier: 12.4.2.2.1
Parent bin: Chromatin organisation > nucleosome remodeling > ISWI chromatin remodeling complexes > ISWI-CDM complex
